Organism: Domibacillus iocasae. Proteins placed by automatic annotation (unreviewed entries).

Other members. Genes: BA724_16535 (A0A1E7DSW9)

Pathway: nitrate reduction (assimilation) (nitrogen metabolism) in Domibacillus iocasae.
